A KEGG organism pathway
Organism: Sinomonas cyclohexanicum (Prokaryotes > Bacteria > Actinomycetota > Sinomonas)
Derived from the reference map by orthology, which does not show that the pathway is active here.

## Reactions
L-Tryptophan => L-Formylkynurenine. L-Tryptophan + Oxygen <=> L-Formylkynurenine (R00678, EC 1.13.11.11). Catalysed by tryptophan 2,3-dioxygenase: kynA (SCMU_01940).
3-Hydroxy-L-kynurenine => 3-Hydroxyanthranilate. 3-Hydroxy-L-kynurenine + H2O <=> 3-Hydroxyanthranilate + L-Alanine (R02668, EC 3.7.1.3). Catalysed by kynureninase: SCMU_01950.
Anthranilate => 3-Hydroxyanthranilate. Anthranilate + FADH2 + Oxygen <=> 3-Hydroxyanthranilate + FAD + H2O (R09517, EC 1.14.14.8). Catalysed by anthranilate 3-monooxygenase (FAD) / 4-hydroxyphenylacetate 3-monooxygenase: SCMU_01870.
3-Hydroxyanthranilate => Cinnavalininate. 2 3-Hydroxyanthranilate + 4 Oxygen <=> Cinnavalininate + 2 Superoxide + 2 Hydrogen peroxide + 2 H+ (R02670, EC 1.11.1.21, 1.11.1.6). Catalysed by catalase: SCMU_31130; catalase-peroxidase: katG (SCMU_31330).
Indole-3-acetaldehyde => Indole-3-acetate. Indole-3-acetaldehyde + NAD+ + H2O <=> Indole-3-acetate + NADH + H+ (R02678, EC 1.2.1.3). Catalysed by aldehyde dehydrogenase (NAD+): SCMU_01780, SCMU_38980.
(Indol-3-yl)acetamide => Indole-3-acetate. (Indol-3-yl)acetamide + H2O <=> Indole-3-acetate + Ammonia (R03096, EC 3.5.1.4). Catalysed by amidase: SCMU_02940, SCMU_22640.
L-Formylkynurenine => Formylanthranilate. L-Formylkynurenine + H2O <=> Formylanthranilate + L-Alanine (R03936, EC 3.7.1.3). Catalysed by kynureninase: SCMU_01950.
L-Kynurenine => Anthranilate. L-Kynurenine + H2O <=> Anthranilate + L-Alanine (R00987, EC 3.7.1.3). Catalysed by kynureninase: SCMU_01950.
2-Oxoadipate => Glutaryl-CoA. 2-Oxoadipate + CoA + NAD+ <=> Glutaryl-CoA + CO2 + NADH + H+ (R01933, EC 1.2.1.-). Catalysed by dihydrolipoyl dehydrogenase: pdhD (SCMU_18160).
Glutaryl-CoA => Crotonoyl-CoA. Glutaryl-CoA + Electron-transferring flavoprotein <=> Crotonoyl-CoA + Reduced electron-transferring flavoprotein + CO2 (R02488, EC 1.3.8.6). Catalysed by glutaryl-CoA dehydrogenase: SCMU_05080, gcdH_1 (SCMU_06320), gcdH_2 (SCMU_15290), SCMU_30600, gcdH_3 (SCMU_34300), SCMU_36490.
Acetoacetyl-CoA => Acetyl-CoA. 2 Acetyl-CoA <=> CoA + Acetoacetyl-CoA (R00238, EC 2.3.1.9). Catalysed by acetyl-CoA C-acetyltransferase: SCMU_20020, atoB (SCMU_20360), SCMU_30150, SCMU_30580, SCMU_32830.
5-Hydroxyindoleacetaldehyde => 5-Hydroxyindoleacetate. 5-Hydroxyindoleacetaldehyde + NAD+ + H2O <=> 5-Hydroxyindoleacetate + H+ + NADH (R04903, EC 1.2.1.3). Catalysed by aldehyde dehydrogenase (NAD+): SCMU_01780, SCMU_38980.

## Compounds on the reference map, across all species
Acetyl-CoA; L-Tryptophan; Anthranilate; 2-Oxoadipate; L-Kynurenine; Indolepyruvate; Acetoacetyl-CoA; Tryptamine; Indole; Glutaryl-CoA; 3-Hydroxyanthranilate; Indole-3-acetaldehyde; 5-Hydroxy-L-tryptophan; Serotonin; Crotonoyl-CoA; Indole-3-acetate; Indole-3-ethanol; N-Acetylserotonin; 7,8-Dihydroxykynurenate; (S)-3-Hydroxybutanoyl-CoA; 7,8-Dihydro-7,8-dihydroxykynurenate; 4-(2-Aminophenyl)-2,4-dioxobutanoate; Melatonin; 4-Hydroxy-2-quinolinecarboxylic acid; 2-Aminophenol; 2-Aminophenoxazin-3-one; N-Acetylisatin; 2-Aminomuconate; N-Acetylindoxyl; Xanthurenic acid; (Indol-3-yl)acetamide; L-Formylkynurenine; 2,3-Dihydroxyindole; Indole-3-acetaldehyde oxime; 3-Indoleacetonitrile; 3-Hydroxy-L-kynurenine; (Indol-3-yl)glycolaldehyde; gamma-Oxalocrotonate; 2-Formylaminobenzaldehyde; Quinolinate; 2-Aminomuconate semialdehyde; 2-Amino-3-carboxymuconate semialdehyde; 5-Hydroxyindoleacetaldehyde; 5-Hydroxyindoleacetate; 3-Hydroxykynurenamine; 4,8-Dihydroxyquinoline; 5-Hydroxykynurenamine; 4,6-Dihydroxyquinoline; Cinnavalininate; 5-(3'-Carboxy-3'-oxopropenyl)-4,6-dihydroxypicolinate; Formyl-N-acetyl-5-methoxykynurenamine; 6-Hydroxymelatonin; 3-Methylindolepyruvate; 4-(2-Amino-3-hydroxyphenyl)-2,4-dioxobutanoate; 5-Hydroxyindolepyruvate; Formyl-5-hydroxykynurenamine; 5-Hydroxy-N-formylkynurenine; 5-Hydroxykynurenine; 4-(2-Amino-5-hydroxyphenyl)-2,4-dioxobutanoate; Formylanthranilate; 5-(2'-Formylethyl)-4,6-dihydroxypicolinate; 5-(2'-Carboxyethyl)-4,6-dihydroxypicolinate; 5-(3'-Carboxy-3'-oxopropyl)-4,6-dihydroxypicolinate; Indoxyl; 5-Methoxytryptamine; 5-Methoxyindoleacetate; 6-Hydroxykynurenate; 8-Methoxykynurenate; 3-Methoxyanthranilate; 5-Hydroxyindoleacetylglycine; 3-Methyldioxyindole; 2-Formaminobenzoylacetate; Glucobrassicin; N-Methylserotonin; N-Methyltryptamine; Skatole; Picolinic acid; Indolylmethylthiohydroximate; Indolylmethyl-desulfoglucosinolate; S-(Indolylmethylthiohydroximoyl)-L-cysteine; N-Hydroxyl-tryptamine; (R)-(Indol-3-yl)lactate; 2-Oxoindole-3-acetate; Didemethylasterriquinone D

This pathway is Tryptophan metabolism - Sinomonas cyclohexanicum.
KEGG pathway ccyc00380
Class: Metabolism > Amino acid metabolism

## Related pathways
Glycolysis / Gluconeogenesis; Benzoate degradation; Phenylalanine, tyrosine and tryptophan biosynthesis; Aminobenzoate degradation; Nicotinate and nicotinamide metabolism
